Transport, extracellular in Phaeospirillum molischianum DSM 120
Subsystem of EMBL GEMs Phaeospirillum molischianum DSM 120, a genome-scale metabolic model of Phaeospirillum molischianum DSM 120. It holds 24 reactions and 9 genes.
The model file names no subsystems; reactions are grouped by the subsystem or pathway that their identifiers have in BiGG, VMH, KEGG or MetaCyc, so a group may be only a fragment of its pathway.

1. 4 aminobutyrate reversible transport in via proton symport
   4-Aminobutanoate [extracellular space] + H+ [extracellular space] ⇌ 4-Aminobutanoate [cytosol] + H+ [cytosol]

2. Acetoacetate transport via proton symport
   Acetoacetate [extracellular space] + H+ [extracellular space] ⇌ Acetoacetate [cytosol] + H+ [cytosol]

3. Acetaldehyde reversible transport
   Acetaldehyde [extracellular space] ⇌ Acetaldehyde [cytosol]
   Genes: none (spontaneous)

4. Aspartate transport via proton symport (2 H)
   L-Aspartate [extracellular space] + 2 H+ [extracellular space] → L-Aspartate [cytosol] + 2 H+ [cytosol]
   Genes: WP_002725369.1

5. Benzoate transport (diffusion)
   Benzoate [extracellular space] ⇌ Benzoate [cytosol]
   Genes: none (spontaneous)

6. Choline transport via proton symport
   Choline [extracellular space] + H+ [extracellular space] ⇌ Choline [cytosol] + H+ [cytosol]

7. CO2 transporter via diffusion
   CO2 [extracellular space] ⇌ CO2 [cytosol]
   Genes: none (spontaneous)

8. Deoxycytidine transport in via proton symport
   Deoxycytidine [extracellular space] + H+ [extracellular space] → Deoxycytidine [cytosol] + H+ [cytosol]
   Genes: WP_002730224.1

9. Ethanolamine transport via diffusion  extracellular
   Ethanolamine [extracellular space] ⇌ Ethanolamine [cytosol]

10. Fumarate transport via proton symport (2 H)
   Fumarate [extracellular space] + 2 H+ [extracellular space] → Fumarate [cytosol] + 2 H+ [cytosol]
   Genes: WP_002725369.1

11. D-glucose transport in via proton symport
   D-Glucose [extracellular space] + H+ [extracellular space] → D-Glucose [cytosol] + H+ [cytosol]
   Genes: WP_002729875.1

12. H2O transport via diffusion
   H2O [extracellular space] ⇌ H2O [cytosol]
   Genes: none (spontaneous)

13. H2St
   Hydrogen sulfide [extracellular space] ⇌ Hydrogen sulfide [cytosol]
   Genes: none (spontaneous)

14. Potassium reversible transport  via proton symport
   H+ [extracellular space] + Potassium [extracellular space] → H+ [cytosol] + Potassium [cytosol]
   Genes: WP_002729431.1 or WP_040566869.1

15. Lactose transport via proton symport
   H+ [extracellular space] + Lactose [extracellular space] ⇌ H+ [cytosol] + Lactose [cytosol]

16. Malate transport via proton symport (2 H)
   2 H+ [extracellular space] + L-Malate [extracellular space] → 2 H+ [cytosol] + L-Malate [cytosol]
   Genes: WP_002725369.1

17. Sodium proton antiporter  HNA is 11
   Sodium [cytosol] + H+ [extracellular space] → H+ [cytosol] + Sodium [extracellular space]
   Genes: WP_002729949.1

18. Ammonia reversible transport
   Ammonium [extracellular space] ⇌ Ammonium [cytosol]
   Genes: none (spontaneous)

19. O2 transport  diffusion
   O2 [extracellular space] ⇌ O2 [cytosol]
   Genes: none (spontaneous)

20. Phosphate reversible transport via symport
   H+ [extracellular space] + Phosphate [extracellular space] ⇌ H+ [cytosol] + Phosphate [cytosol]
   Genes: WP_002729052.1

21. L proline reversible transport via proton symport
   H+ [extracellular space] + L-Proline [extracellular space] ⇌ H+ [cytosol] + L-Proline [cytosol]
   Genes: WP_002730881.1

22. SO4t4 2
   2 Sodium [extracellular space] + Sulfate [extracellular space] → 2 Sodium [cytosol] + Sulfate [cytosol]
   Genes: WP_002727348.1

23. Succinate transport via proton symport (2 H)
   2 H+ [extracellular space] + Succinate [extracellular space] → 2 H+ [cytosol] + Succinate [cytosol]
   Genes: WP_002725369.1

24. Uridine transport in via proton symport
   H+ [extracellular space] + Uridine [extracellular space] → H+ [cytosol] + Uridine [cytosol]
   Genes: WP_002730224.1

Genes: WP_002725369.1, WP_002730224.1, WP_002729875.1, WP_002729431.1, WP_040566869.1, WP_002729949.1, WP_002729052.1, WP_002730881.1, WP_002727348.1